pinocembrin C-glucosylation

Organism: Hordeum vulgare subsp. vulgare
Source: BarleyCyc enzyme list, placed on PMN pathways by enzyme name (computationally predicted pathway/genome database)

Steps:
1. (2S)-pinocembrin + a reduced [NADPH-hemoprotein reductase] + dioxygen => 2,5,7-trihydroxyflavanone + an oxidized [NADPH-hemoprotein reductase] + H2O (EC 1.14.14.162; RXN-14083)
   no enzyme is linked to this step in the database
2. 2,5,7-trihydroxyflavanone + H+ <=> 1-phenyl-3-(2,4,6-trihydroxyphenyl)propane-1,3-dione (RXN-14084; spontaneous)
3. UDP-α-D-glucose + 1-phenyl-3-(2,4,6-trihydroxyphenyl)propane-1,3-dione => 1-phenyl-3-(3-C-glucosyl-2,4,6-trihydroxyphenyl)propane-1,3-dione + UDP + H+ (EC 2.4.1.360; RXN-14085)
   enzyme: 1-phenyl-3-(2,4,6-trihydroxyphenyl)propane-1,3-dione 3-C-glucosyltransferase, encoded by HORVU.MOREX.r3.7HG0672810, HORVU.MOREX.r3.7HG0672850, HORVU.MOREX.r3.1HG0070730
4. 1-phenyl-3-(3-C-glucosyl-2,4,6-trihydroxyphenyl)propane-1,3-dione => 8-C-glucosyl chrysin + H2O (EC 4.2.1.M14; RXN-14087)
   no enzyme is linked to this step in the database
5. 1-phenyl-3-(3-C-glucosyl-2,4,6-trihydroxyphenyl)propane-1,3-dione => H+ + 6-C-glucosyl chrysin + H2O (EC 4.2.1.M14; RXN-14088)
   no enzyme is linked to this step in the database
   follows step 3

Genes (3): HORVU.MOREX.r3.7HG0672810, HORVU.MOREX.r3.7HG0672850, HORVU.MOREX.r3.1HG0070730

Identifier: PWY-7189
Synonyms: C-glucosylchrysin biosynthesis
Pathway class: Flavone Biosynthesis
Linked pathways: (2S)-pinocembrin -> pinobanksin biosynthesis
Expected taxonomic range: Viridiplantae
Expected taxonomic range: Viridiplantae
References: PMID 17404902, 1824129, 16651765, 12026171, 11172671, 20647377, 19411659, 16494903

Summary (from the reference record of this pathway):
C-glycosides are widespread in the plant kingdom and have been shown to occur in at least 20 families of angiosperms. Moreover, they have also been found in insects and microbes [PMID 17404902] and are attributed to a broad range of biological activities. They act as antioxidants [PMID 1824129], show antimicrobial activity [PMID 16651765], facilitate mycorrhizal symbioses [PMID 12026171], screen and protect from UV and are valuable agents in preventing lipoprotein oxidation and cancer development [PMID 11172671] in humans. C-glycosideflavonoids represent the largest group of C-glycosides in plants and are especially dominant in cereals such as maize, wheat and rice [PMID 17404902]. The special attachment of the aglycone directly to the C1 of the pyranose ring of a sugar confers high structural stability to the C-glycosides which even withstand acidic treatment. The pathway has been shown to proceed via 2-hydroxyflavanone precursors. This first committed reaction of the pathway is catalyzed by a flavanone 2-hydroxylase which hydoxylates the corresponding flavanones [PMID 20647377]. The C-glycosyltransferase only acts on the open form of the 2-hydroxyflavanones, i.e. dibenzoylmethane tautomers which are subsequently glycosylated in either the 6C or 8C position of the A ring [PMID 19411659]. In vitro experiments showed that upon acidic treatment the 2-hydroxyflavanone glucosides were dehydrated to the corresponding flavones forming a mixture of 6C and 8C-glycosylflavones. However, in planta experiments demonstrated the existence of a C-glycosylflavanone dehydratase which preferentially catalyzed the formation of 6C-glycosylflavones [PMID 19411659]. C-glycosylflavones extracted from rice revealed a pattern of β-D-glucose attached to 6C and β-D-arabinopyranose attached to 8C of the A-ring whereas in wheat the pattern was β-D-glucose in 6C and β-D-xylopyranose in the 8C position [PMID 16494903]. To date the characterized C-glycosyltransferases only act on UDP-α-D-glucose in vitro [PMID 19411659] and the question whether or not one or more C-glycosyltransferases are involved in the pathway remains to be shown. Besides 8C-hexosyl chrysin and 6C-hexosyl chrysin various other C-glycosylflavones in cereals are produced from either (2S)-naringenin (see C-glycosylflavone biosynthesis I) or eriodictyol (see C-glycosylflavone biosynthesis II).
